Transport, Inner Membrane in Chlamydophila caviae GPIC
Subsystem of EMBL GEMs Chlamydophila caviae GPIC, a genome-scale metabolic model of Chlamydophila caviae GPIC. It holds 79 reactions and 12 genes.
The model file names no subsystems; reactions are grouped by the subsystem or pathway that their identifiers have in BiGG, VMH, KEGG or MetaCyc, so a group may be only a fragment of its pathway.

- 1,2-Diacyl-sn-glycerol (ditetradec-7-enoyl, n-C14:1) [periplasm] => 1,2-Diacyl-sn-glycerol (ditetradec-7-enoyl, n-C14:1) [cytosol]. 1,2 diacylglycerol transport via flipping (periplasm to cytoplasm, n-C14:1), no gene assigned.
- 1,2-Diacyl-sn-glycerol (dihexadecanoyl, n-C16:0) [periplasm] => 1,2-Diacyl-sn-glycerol (dihexadecanoyl, n-C16:0) [cytosol]. 1,2 diacylglycerol transport via flipping (periplasm to cytoplasm, n-C16:0), no gene assigned.
- 1,2-Diacyl-sn-glycerol (dioctadecanoyl, n-C18:0) [periplasm] => 1,2-Diacyl-sn-glycerol (dioctadecanoyl, n-C18:0) [cytosol]. 1,2 diacylglycerol transport via flipping (periplasm to cytoplasm, n-C18:0), no gene assigned.
- 2-Acyl-sn-glycero-3-phosphoethanolamine (n-C12:0) [periplasm] => 2-Acyl-sn-glycero-3-phosphoethanolamine (n-C12:0) [cytosol]. 2-Acyl-sn-glycero-3-phosphoethanolamine (n-C12:0) transporter via facilitated diffusion (periplasm), no gene assigned.
- 2-Acyl-sn-glycero-3-phosphoethanolamine (n-C14:0) [periplasm] => 2-Acyl-sn-glycero-3-phosphoethanolamine (n-C14:0) [cytosol]. 2-Acyl-sn-glycero-3-phosphoethanolamine (n-C14:0) transporter via facilitated diffusion (periplasm), no gene assigned.
- 2-Acyl-sn-glycero-3-phosphoethanolamine (n-C14:1) [periplasm] => 2-Acyl-sn-glycero-3-phosphoethanolamine (n-C14:1) [cytosol]. 2-Acyl-sn-glycero-3-phosphoethanolamine (n-C14:1) transporter via facilitated diffusion (periplasm), no gene assigned.
- 2-Acyl-sn-glycero-3-phosphoethanolamine (n-C16:1) [periplasm] => 2-Acyl-sn-glycero-3-phosphoethanolamine (n-C16:1) [cytosol]. 2-Acyl-sn-glycero-3-phosphoethanolamine (n-C16:1) transporter via facilitated diffusion (periplasm), no gene assigned.
- 2-Acyl-sn-glycero-3-phosphoethanolamine (n-C18:1) [periplasm] => 2-Acyl-sn-glycero-3-phosphoethanolamine (n-C18:1) [cytosol]. 2-Acyl-sn-glycero-3-phosphoethanolamine (n-C18:1) transporter via facilitated diffusion (periplasm), no gene assigned.
- 2-Acyl-sn-glycero-3-phosphoglycerol (n-C12:0) [periplasm] => 2-Acyl-sn-glycero-3-phosphoglycerol (n-C12:0) [cytosol]. 2-Acyl-sn-glycero-3-phosphoglycerol (n-C12:0) transporter via facilitated diffusion (periplasm), no gene assigned.
- 2-Acyl-sn-glycero-3-phosphoglycerol (n-C14:0) [periplasm] => 2-Acyl-sn-glycero-3-phosphoglycerol (n-C14:0) [cytosol]. 2-Acyl-sn-glycero-3-phosphoglycerol (n-C14:0) transporter via facilitated diffusion (periplasm), no gene assigned.
- 2-Acyl-sn-glycero-3-phosphoglycerol (n-C14:1) [periplasm] => 2-Acyl-sn-glycero-3-phosphoglycerol (n-C14:1) [cytosol]. 2-Acyl-sn-glycero-3-phosphoglycerol (n-C14:1) transporter via facilitated diffusion (periplasm), no gene assigned.
- 2-Acyl-sn-glycero-3-phosphoglycerol (n-C16:0) [periplasm] => 2-Acyl-sn-glycero-3-phosphoglycerol (n-C16:0) [cytosol]. 2-Acyl-sn-glycero-3-phosphoglycerol (n-C16:0) transporter via facilitated diffusion (periplasm), no gene assigned.
- 2-Acyl-sn-glycero-3-phosphoglycerol (n-C16:1) [periplasm] => 2-Acyl-sn-glycero-3-phosphoglycerol (n-C16:1) [cytosol]. 2-Acyl-sn-glycero-3-phosphoglycerol (n-C16:1) transporter via facilitated diffusion (periplasm), no gene assigned.
- 2-Acyl-sn-glycero-3-phosphoglycerol (n-C18:0) [periplasm] => 2-Acyl-sn-glycero-3-phosphoglycerol (n-C18:0) [cytosol]. 2-Acyl-sn-glycero-3-phosphoglycerol (n-C18:0) transporter via facilitated diffusion (periplasm), no gene assigned.
- 2-Acyl-sn-glycero-3-phosphoglycerol (n-C18:1) [periplasm] => 2-Acyl-sn-glycero-3-phosphoglycerol (n-C18:1) [cytosol]. 2-Acyl-sn-glycero-3-phosphoglycerol (n-C18:1) transporter via facilitated diffusion (periplasm), no gene assigned.
- 2-Oxobutanoate [cytosol] + H+ [cytosol] => H+ [periplasm] + 2-Oxobutanoate [periplasm]. 2-oxobutanoate transport out via proton symport (periplasm), no gene assigned.
- Acetate [periplasm] + H+ [periplasm] <=> Acetate [cytosol] + H+ [cytosol]. Acetate reversible transport via proton symport (periplasm), encoded by WP_011006186.1.
- Ornithine [cytosol] + L-Arginine [periplasm] <=> L-Arginine [cytosol] + Ornithine [periplasm]. Arginine/ornithine antiporter (periplasm), encoded by WP_011006686.1.
- Ornithine [cytosol] + Putrescine [periplasm] <=> Putrescine [cytosol] + Ornithine [periplasm]. Putrescine/ornithine antiporter (periplasm), no gene assigned.
- L-Aspartate [periplasm] + 2 H+ [periplasm] => L-Aspartate [cytosol] + 2 H+ [cytosol]. Aspartate transport via proton symport (2 H) (periplasm), encoded by WP_011006186.1.
- L-Aspartate [periplasm] + H+ [periplasm] => L-Aspartate [cytosol] + H+ [cytosol]. L-aspartate transport in via proton symport (periplasm), encoded by WP_011006186.1.
- Butyrate (n-C4:0) [periplasm] + H+ [periplasm] <=> Butyrate (n-C4:0) [cytosol] + H+ [cytosol]. Butyrate transport via proton symport, reversible (periplasm), no gene assigned.
- H+ [periplasm] + Benzoate [periplasm] => H+ [cytosol] + Benzoate [cytosol]. Benzoate transport in via proton symport (periplasm), encoded by WP_011006186.1.
- Cadmium [cytosol] + H+ [periplasm] + Potassium [periplasm] => H+ [cytosol] + Potassium [cytosol] + Cadmium [periplasm]. Cadmium (Cd+2) transport out via proton antiport (periplasm), no gene assigned.
- CO2 [periplasm] <=> CO2 [cytosol]. CO2 transporter via diffusion (periplasm), spontaneous (no gene).
- Ethanol [periplasm] <=> Ethanol [cytosol]. Ethanol reversible transport via diffusion (periplasm), spontaneous (no gene).
- GTP [cytosol] + H2O [cytosol] + Fe2+ [periplasm] => Fe2+ [cytosol] + GDP [cytosol] + H+ [cytosol] + Phosphate [cytosol]. Iron (II) transport via ABC system (GTP) (periplasm), encoded by WP_011006423.1.
- GTP [cytosol] + H2O [cytosol] + Fe3+ [periplasm] => Fe3+ [cytosol] + GDP [cytosol] + H+ [cytosol] + Phosphate [cytosol]. Iron (III) transport via ABC system (GTP) (periplasm), encoded by WP_011006423.1.
- Fumarate [periplasm] + 2 H+ [periplasm] => Fumarate [cytosol] + 2 H+ [cytosol]. Fumarate transport via proton symport (2 H) (periplasm), encoded by WP_011006186.1.
- D-Glucuronate [periplasm] + H+ [periplasm] <=> D-Glucuronate [cytosol] + H+ [cytosol]. D-glucuronate transport via proton symport, reversible (periplasm), no gene assigned.
- 4-Aminobutanoate [cytosol] + L-Glutamate [periplasm] <=> L-Glutamate [cytosol] + 4-Aminobutanoate [periplasm]. 4-aminobutyrate/glutamate antiport (periplasm), encoded by WP_011006458.1.
- L-Glutamate [periplasm] + H+ [periplasm] <=> L-Glutamate [cytosol] + H+ [cytosol]. L-glutamate transport via proton symport, reversible (periplasm), encoded by WP_011006186.1.
- Glycerol [cytosol] <=> Glycerol [periplasm]. Glycerol transport via channel (periplasm), spontaneous (no gene).
- Guanine [periplasm] <=> Guanine [cytosol]. Guanine transport via diffusion (periplasm), no gene assigned.
- H2O [periplasm] <=> H2O [cytosol]. H2O transport via diffusion (periplasm), spontaneous (no gene).
- H2 [periplasm] <=> H2 [cytosol]. Hydrogen transport diffusion (periplasm), spontaneous (no gene).
- ATP [cytosol] + H2O [cytosol] + L-Histidine [periplasm] => ADP [cytosol] + H+ [cytosol] + L-Histidine [cytosol] + Phosphate [cytosol]. L-histidine transport via ABC system (periplasm) (EC 3.6.3.21), no gene assigned.
- Hypoxanthine [periplasm] <=> Hypoxanthine [cytosol]. Hypoxanthine transport (periplasm), no gene assigned.
- H+ [periplasm] + L-Isoleucine [periplasm] <=> H+ [cytosol] + L-Isoleucine [cytosol]. L-isoleucine reversible transport via proton symport (periplasm), encoded by WP_011006882.1.
- ATP [cytosol] + H2O [cytosol] + KDO(2)-lipid IV(A) [cytosol] => ADP [cytosol] + H+ [cytosol] + Phosphate [cytosol] + KDO(2)-lipid IV(A) [periplasm]. KDO(2)-lipid IV A transport via ABC system (periplasm), encoded by WP_011006344.1.
- H+ [periplasm] + L-Leucine [periplasm] <=> H+ [cytosol] + L-Leucine [cytosol]. L-leucine reversible transport via proton symport (periplasm), encoded by WP_011006882.1.
- H+ [periplasm] + L-Lysine [periplasm] => H+ [cytosol] + L-Lysine [cytosol]. L-lysine transport in via proton symport (periplasm), no gene assigned.
- 2 H+ [periplasm] + L-Malate [periplasm] => 2 H+ [cytosol] + L-Malate [cytosol]. Malate transport via proton symport (2 H) (periplasm), encoded by WP_011006186.1.
- Methanol [periplasm] <=> Methanol [cytosol]. Methanol reversible transport via diffusion (periplasm), spontaneous (no gene).
- ATP [cytosol] + H2O [cytosol] + L-Methionine [periplasm] => ADP [cytosol] + H+ [cytosol] + L-Methionine [cytosol] + Phosphate [cytosol]. L-methionine transport via ABC system (periplasm), encoded by WP_011006461.1 and WP_011006462.1.
- Nickel [cytosol] + H+ [periplasm] + Potassium [periplasm] => H+ [cytosol] + Potassium [cytosol] + Nickel [periplasm]. Nickel transport out via antiport (periplasm), no gene assigned.
- H+ [periplasm] + Nitrate [periplasm] => H+ [cytosol] + Nitrate [cytosol]. Nitrate transport in via proton symport (periplasm), no gene assigned.
- 2 H+ [periplasm] + Oxaloacetate [periplasm] => 2 H+ [cytosol] + Oxaloacetate [cytosol]. Oxaloacetate transport via proton symport 2 H  periplasm, encoded by WP_011006186.1.
- 2 H+ [periplasm] + Orotate [periplasm] => 2 H+ [cytosol] + Orotate [cytosol]. Orotate transport via proton symport (2 H) (periplasm), encoded by WP_011006186.1.
- ATP [cytosol] + H2O [cytosol] + 1,2-ditetradec-7-enoyl-sn-glycerol 3-phosphate [cytosol] => ADP [cytosol] + H+ [cytosol] + Phosphate [cytosol] + 1,2-ditetradec-7-enoyl-sn-glycerol 3-phosphate [periplasm]. Phosphatidate transport via ABC system (n-C14:1, periplasm), encoded by WP_011006344.1.
- ATP [cytosol] + H2O [cytosol] + Phosphatidylethanolamine (didodecanoyl, n-C12:0) [cytosol] => ADP [cytosol] + H+ [cytosol] + Phosphate [cytosol] + Phosphatidylethanolamine (didodecanoyl, n-C12:0) [periplasm]. Phosphatidylethanolamine transport via ABC system (n-C12:0, periplasm), encoded by WP_011006344.1.
- ATP [cytosol] + H2O [cytosol] + Phosphatidylethanolamine (ditetradecanoyl, n-C14:0) [cytosol] => ADP [cytosol] + H+ [cytosol] + Phosphate [cytosol] + Phosphatidylethanolamine (ditetradecanoyl, n-C14:0) [periplasm]. Phosphatidylethanolamine transport via ABC system (n-C14:0, periplasm), encoded by WP_011006344.1.
- ATP [cytosol] + H2O [cytosol] + Phosphatidylethanolamine (ditetradec-7-enoyl, n-C14:1) [cytosol] => ADP [cytosol] + H+ [cytosol] + Phosphate [cytosol] + Phosphatidylethanolamine (ditetradec-7-enoyl, n-C14:1) [periplasm]. Phosphatidylethanolamine transport via ABC system (n-C14:1, periplasm), encoded by WP_011006344.1.
- ATP [cytosol] + H2O [cytosol] + Phosphatidylethanolamine (dihexadecanoyl, n-C16:0) [cytosol] => ADP [cytosol] + H+ [cytosol] + Phosphate [cytosol] + Phosphatidylethanolamine (dihexadecanoyl, n-C16:0) [periplasm]. Phosphatidylethanolamine transport via ABC system (n-C16:0, periplasm), encoded by WP_011006344.1.
- ATP [cytosol] + H2O [cytosol] + Phosphatidylethanolamine (dihexadec-9enoyl, n-C16:1) [cytosol] => ADP [cytosol] + H+ [cytosol] + Phosphate [cytosol] + Phosphatidylethanolamine (dihexadec-9enoyl, n-C16:1) [periplasm]. Phosphatidylethanolamine transport via ABC system (n-C16:1, periplasm), encoded by WP_011006344.1.
- ATP [cytosol] + H2O [cytosol] + Phosphatidylethanolamine (dioctadecanoyl, n-C18:0) [cytosol] => ADP [cytosol] + H+ [cytosol] + Phosphate [cytosol] + Phosphatidylethanolamine (dioctadecanoyl, n-C18:0) [periplasm]. Phosphatidylethanolamine transport via ABC system (n-C18:0, periplasm), encoded by WP_011006344.1.
- ATP [cytosol] + H2O [cytosol] + Phosphatidylethanolamine (dioctadec-11-enoyl, n-C18:1) [cytosol] => ADP [cytosol] + H+ [cytosol] + Phosphate [cytosol] + Phosphatidylethanolamine (dioctadec-11-enoyl, n-C18:1) [periplasm]. Phosphatidylethanolamine transport via ABC system (n-C18:1, periplasm), encoded by WP_011006344.1.
- ATP [cytosol] + H2O [cytosol] + Phosphatidylglycerol (didodecanoyl, n-C12:0) [cytosol] => ADP [cytosol] + H+ [cytosol] + Phosphate [cytosol] + Phosphatidylglycerol (didodecanoyl, n-C12:0) [periplasm]. Phosphatidylglycerol transport via ABC system (n-C12:0, periplasm), encoded by WP_011006344.1.
- ATP [cytosol] + H2O [cytosol] + Phosphatidylglycerol (ditetradecanoyl, n-C14:0) [cytosol] => ADP [cytosol] + H+ [cytosol] + Phosphate [cytosol] + Phosphatidylglycerol (ditetradecanoyl, n-C14:0) [periplasm]. Phosphatidylglycerol transport via ABC system (n-C14:0, periplasm), encoded by WP_011006344.1.
- ATP [cytosol] + H2O [cytosol] + Phosphatidylglycerol (ditetradec-7-enoyl, n-C14:1) [cytosol] => ADP [cytosol] + H+ [cytosol] + Phosphate [cytosol] + Phosphatidylglycerol (ditetradec-7-enoyl, n-C14:1) [periplasm]. Phosphatidylglycerol transport via ABC system (n-C14:1, periplasm), encoded by WP_011006344.1.
- ATP [cytosol] + H2O [cytosol] + Phosphatidylglycerol (dihexadecanoyl, n-C16:0) [cytosol] => ADP [cytosol] + H+ [cytosol] + Phosphate [cytosol] + Phosphatidylglycerol (dihexadecanoyl, n-C16:0) [periplasm]. Phosphatidylglycerol transport via ABC system (n-C16:0, periplasm), encoded by WP_011006344.1.
- ATP [cytosol] + H2O [cytosol] + Phosphatidylglycerol (dihexadec-9-enoyl, n-C16:1) [cytosol] => ADP [cytosol] + H+ [cytosol] + Phosphate [cytosol] + Phosphatidylglycerol (dihexadec-9-enoyl, n-C16:1) [periplasm]. Phosphatidylglycerol transport via ABC system (n-C16:1, periplasm), encoded by WP_011006344.1.
- ATP [cytosol] + H2O [cytosol] + Phosphatidylglycerol (dioctadecanoyl, n-C18:0) [cytosol] => ADP [cytosol] + H+ [cytosol] + Phosphate [cytosol] + Phosphatidylglycerol (dioctadecanoyl, n-C18:0) [periplasm]. Phosphatidylglycerol transport via ABC system (n-C18:0, periplasm), encoded by WP_011006344.1.
- ATP [cytosol] + H2O [cytosol] + Phosphatidylglycerol (dioctadec-11-enoyl, n-C18:1) [cytosol] => ADP [cytosol] + H+ [cytosol] + Phosphate [cytosol] + Phosphatidylglycerol (dioctadec-11-enoyl, n-C18:1) [periplasm]. Phosphatidylglycerol transport via ABC system (n-C18:1, periplasm), encoded by WP_011006344.1.
- ATP [cytosol] + H2O [cytosol] + Phosphatidylglycerophosphate (didodecanoyl, n-C12:0) [cytosol] => ADP [cytosol] + H+ [cytosol] + Phosphate [cytosol] + Phosphatidylglycerophosphate (didodecanoyl, n-C12:0) [periplasm]. Phosphatidylglycerophosphate transport via ABC system (n-C12:0, periplasm), encoded by WP_011006344.1.
- ATP [cytosol] + H2O [cytosol] + Phosphatidylglycerophosphate (ditetradecanoyl, n-C14:0) [cytosol] => ADP [cytosol] + H+ [cytosol] + Phosphate [cytosol] + Phosphatidylglycerophosphate (ditetradecanoyl, n-C14:0) [periplasm]. Phosphatidylglycerophosphate transport via ABC system (n-C14:0, periplasm), encoded by WP_011006344.1.
- ATP [cytosol] + H2O [cytosol] + Phosphatidylglycerophosphate (ditetradec-7-enoyl, n-C14:1) [cytosol] => ADP [cytosol] + H+ [cytosol] + Phosphate [cytosol] + Phosphatidylglycerophosphate (ditetradec-7-enoyl, n-C14:1) [periplasm]. Phosphatidylglycerophosphate transport via ABC system (n-C14:1, periplasm), encoded by WP_011006344.1.
- ATP [cytosol] + H2O [cytosol] + Phosphatidylglycerophosphate (dihexadecanoyl, n-C16:0) [cytosol] => ADP [cytosol] + H+ [cytosol] + Phosphate [cytosol] + Phosphatidylglycerophosphate (dihexadecanoyl, n-C16:0) [periplasm]. Phosphatidylglycerophosphate transport via ABC system (n-C16:0, periplasm), encoded by WP_011006344.1.
- ATP [cytosol] + H2O [cytosol] + Phosphatidylglycerophosphate (dihexadec-9-enoyl, n-C16:1) [cytosol] => ADP [cytosol] + H+ [cytosol] + Phosphate [cytosol] + Phosphatidylglycerophosphate (dihexadec-9-enoyl, n-C16:1) [periplasm]. Phosphatidylglycerophosphate transport via ABC system (n-C16:1, periplasm), encoded by WP_011006344.1.
- ATP [cytosol] + H2O [cytosol] + Phosphatidylglycerophosphate (dioctadecanoyl, n-C18:0) [cytosol] => ADP [cytosol] + H+ [cytosol] + Phosphate [cytosol] + Phosphatidylglycerophosphate (dioctadecanoyl, n-C18:0) [periplasm]. Phosphatidylglycerophosphate transport via ABC system (n-C18:0, periplasm), encoded by WP_011006344.1.
- ATP [cytosol] + H2O [cytosol] + Phosphatidylglycerophosphate (dioctadec-11-enoyl, n-C18:1) [cytosol] => ADP [cytosol] + H+ [cytosol] + Phosphate [cytosol] + Phosphatidylglycerophosphate (dioctadec-11-enoyl, n-C18:1) [periplasm]. Phosphatidylglycerophosphate transport via ABC system (n-C18:1, periplasm), encoded by WP_011006344.1.
- ATP [cytosol] + H2O [cytosol] + Protoheme [cytosol] => ADP [cytosol] + H+ [cytosol] + Phosphate [cytosol] + Protoheme [periplasm]. Protoheme transport via ABC system (periplasm) (EC 3.6.3.41), encoded by WP_011006150.1 and WP_011006538.1 and WP_011006839.1.
- Sodium [periplasm] + Propionate (n-C3:0) [periplasm] => Sodium [cytosol] + Propionate (n-C3:0) [cytosol]. Na+/Propionate symporter (periplasm), no gene assigned.
- ATP [cytosol] + H2O [cytosol] + L-Prolinylglycine [periplasm] => ADP [cytosol] + H+ [cytosol] + Phosphate [cytosol] + L-Prolinylglycine [cytosol]. L-Prolinylglycine (Pro-Gly) transport via ABC system (periplasm), no gene assigned.
- ATP [cytosol] + H2O [cytosol] + Putrescine [periplasm] => ADP [cytosol] + H+ [cytosol] + Phosphate [cytosol] + Putrescine [cytosol]. Putrescine transport via ABC system (periplasm) (EC 3.6.3.31), encoded by WP_011006584.1.
- H+ [periplasm] + Pyruvate [periplasm] <=> H+ [cytosol] + Pyruvate [cytosol]. Pyruvate reversible transport via proton symport (periplasm), no gene assigned.
- 2 H+ [periplasm] + Succinate [periplasm] => 2 H+ [cytosol] + Succinate [cytosol]. Succinate transport via proton symport (2 H) (periplasm), encoded by WP_011006186.1.
- Toluene [periplasm] <=> Toluene [cytosol]. Toluene transport via diffusion, no gene assigned.
- H+ [periplasm] + L-Valine [periplasm] <=> H+ [cytosol] + L-Valine [cytosol]. L-valine reversible transport via proton symport (periplasm), encoded by WP_011006882.1.

Genes: WP_011006186.1, WP_011006686.1, WP_011006423.1, WP_011006458.1, WP_011006882.1, WP_011006344.1, WP_011006461.1, WP_011006462.1, WP_011006150.1, WP_011006538.1, WP_011006839.1, WP_011006584.1